DTDP-L-rhamnose biosynthesis in Fibrisoma montanum

Class: Carbohydrate biosynthesis. Proteins placed by automatic annotation (unreviewed entries).

Member: dTDP-4-dehydrorhamnose 3,5-epimerase (EC 5.1.3.13). Genes: rfbC (DYU11_14830, A0A418M886), rfbC (DYU11_01145, A0A418MHQ3)
  dTDP-4-dehydro-6-deoxy-alpha-D-glucose = dTDP-4-dehydro-beta-L-rhamnose [RHEA:16969]
Member: dTDP-4-dehydrorhamnose reductase (EC 1.1.1.133). Genes: DYU11_15990 (A0A418M8T9)
  dTDP-beta-L-rhamnose + NADP(+) = dTDP-4-dehydro-beta-L-rhamnose + NADPH + H(+) [RHEA:21796]
